# Cell cycle organisation > mitosis and meiosis > chromatin condensation > condensin I complex > component CAP-H

Organism: Zea mays
Source: MapMan bin assignment (PLAZA 5.0)

Genes assigned to this bin (1):
- LOC100278159 (condensin complex subunit 2)

Identifier: 13.3.1.2.3
Parent bin: Cell cycle organisation > mitosis and meiosis > chromatin condensation > condensin I complex
